Organism: Zea mays
Source: MapMan bin assignment (PLAZA 5.0)

Genes assigned to this bin (5):
LOC100282556, LOC100281608, LOC100217220, LOC100191917, UGT708A6

MapMan bin: Protein modification > glycosylation > C-linked glycosylation > C-glucosyltransferase (CGT)
Identifier: 18.1.3.1
Parent bin: Protein modification > glycosylation > C-linked glycosylation
